A KEGG organism pathway
Organism: Paroceanicella profunda (Prokaryotes > Bacteria > Alphaproteobacteria > Paroceanicella)
Projected from a reference pathway through KEGG orthologs, so not all of it need apply to this organism.

Reactions:
  Chloroacetaldehyde => Chloroacetic acid. Chloroacetaldehyde + NAD+ + H2O <=> Chloroacetic acid + NADH + H+ (R05286, EC 1.2.1.3). Catalysed by aldehyde dehydrogenase (NAD+): FDP22_05300, FDP22_20650.
  Chloroacetic acid => Glycolate. Chloroacetic acid + H2O <=> Glycolate + Hydrochloric acid (R05287, EC 3.8.1.2, 3.8.1.3). Catalysed by 2-haloacid dehalogenase: FDP22_07240; haloacetate dehalogenase: FDP22_08555.
  trans-3-Chloro-2-propene-1-ol => trans-3-Chloroallyl aldehyde. trans-3-Chloro-2-propene-1-ol + NAD+ <=> trans-3-Chloroallyl aldehyde + NADH + H+ (R05233, EC 1.1.1.1). Catalysed by S-(hydroxymethyl)glutathione dehydrogenase / alcohol dehydrogenase: FDP22_18720.
  trans-3-Chloroallyl aldehyde => trans-3-Chloroacrylic acid. trans-3-Chloroallyl aldehyde + H2O <=> trans-3-Chloroacrylic acid + 2 H+ (R05237, EC 1.2.1.3). Catalysed by aldehyde dehydrogenase (NAD+): FDP22_05300, FDP22_20650.
  cis-3-Chloro-2-propene-1-ol => cis-3-Chloroallyl aldehyde. cis-3-Chloro-2-propene-1-ol + NAD+ <=> cis-3-Chloroallyl aldehyde + NADH + H+ (R05234, EC 1.1.1.1). Catalysed by S-(hydroxymethyl)glutathione dehydrogenase / alcohol dehydrogenase: FDP22_18720.
  cis-3-Chloroallyl aldehyde => cis-3-Chloroacrylic acid. cis-3-Chloroallyl aldehyde + H2O <=> cis-3-Chloroacrylic acid + 2 H+ (R05238, EC 1.2.1.3). Catalysed by aldehyde dehydrogenase (NAD+): FDP22_05300, FDP22_20650.

Name of this pathway: Chloroalkane and chloroalkene degradation - Paroceanicella profunda
KEGG pathway ppru00625
Class: Metabolism > Xenobiotics biodegradation and metabolism
